Ubiquinone biosynthesis in Acidisarcina polymorpha SBC82

Genome GCF_003330725.1 (Acidobacteriota); 5 of 9 orthologous groups present.

- UbiA, 4-hydroxybenzoate polyprenyltransferase (COG0382; EC 2.5.1.39): ACPOL_RS07350 (WP_114206478.1, 485 aa), ACPOL_RS27030 (WP_236657066.1, 275 aa)
- UbiD, 3-polyprenyl-4-hydroxybenzoate decarboxylase catalytic subunit (COG0043; EC 4.1.1.98): ACPOL_RS23205 (WP_114209160.1, 534 aa)
- UbiX, 3-polyprenyl-4-hydroxybenzoate decarboxylase partner subunit (COG0163; EC 2.5.1.129): ACPOL_RS00760 (WP_114210532.1, 198 aa)
- UbiH, 2-polyprenyl-6-methoxyphenol hydroxylase (COG0654; EC 1.14.13.240): ACPOL_RS09575 (WP_114206864.1, 189 aa), ACPOL_RS12900 (WP_114207427.1, 407 aa), ACPOL_RS13230 (WP_114207476.1, 512 aa), ACPOL_RS14015 (WP_114207602.1, 488 aa), ACPOL_RS14395 (WP_114207666.1, 407 aa), ACPOL_RS16025 (WP_114207940.1, 447 aa), ACPOL_RS25085 (WP_114209478.1, 409 aa), ACPOL_RS28870 (WP_114210235.1, 578 aa), ACPOL_RS29400 (WP_114210321.1, 533 aa), ACPOL_RS29540 (WP_236657114.1, 275 aa), ACPOL_RS29895 (WP_114210406.1, 577 aa), ACPOL_RS35600 (WP_161557645.1, 123 aa)
- UbiG, 2-polyprenyl-6-hydroxyphenol methylase (COG2227; EC 2.1.1.222): ACPOL_RS05980 (WP_161557224.1, 253 aa), ACPOL_RS24155 (WP_201758948.1, 277 aa), ACPOL_RS24310 (WP_201758955.1, 275 aa), ACPOL_RS33590 (WP_161557381.1, 484 aa)
Not found in this genome: UbiC (COG3161), AarF (COG0661), COQ7 (COG2941), COQ4 (COG5031)
